Organism: Solanum tuberosum
Source: MapMan bin assignment (Mercator4 v7, UniTato)

Genes assigned to this bin (6):
- Sotub05g023400
- Soltu.DM.03G009190
- Soltu.DM.01G032010
- LOC102586917 (protein cornichon homolog 4-like)
- Soltu.DM.08G000430
- Soltu.DM.06G017670

MapMan bin: Vesicle trafficking > anterograde trafficking > protein cargo receptor activities > membrane protein cargo receptor *(CNIH)
Identifier: 22.1.2.2
Parent bin: Vesicle trafficking > anterograde trafficking > protein cargo receptor activities
